EMBL GEMs Rhodococcus defluvii Ca11: Anaplerotic Reactions
Organism: Rhodococcus defluvii Ca11
8 reactions and 8 genes.
The model file names no subsystems; reactions are grouped by the subsystem or pathway that their identifiers have in BiGG, VMH, KEGG or MetaCyc, so a group may be only a fragment of its pathway.

reaction | equation | compartment | EC | gene rule | PMID
Isocitrate lyase | Isocitrate -> Glyoxylate + Succinate | cytosol | 4.1.3.1 | WP_031939564.1 | -
Malate synthase | Acetyl-CoA + Glyoxylate + H2O -> CoA + H+ + L-Malate | cytosol | 2.3.3.9 | WP_031936662.1 | -
Malic enzyme (NAD) | L-Malate + NAD+ -> CO2 + NADH + Pyruvate | cytosol | 1.1.1.39 | WP_031939921.1 | -
Malic enzyme (NADP) | L-Malate + NADP+ -> CO2 + NADPH + Pyruvate | cytosol | 1.1.1.40 | WP_031939921.1 | -
Inorganic diphosphatase | H2O + Diphosphate -> H+ + 2 Phosphate | cytosol | 3.6.1.1 | WP_031939457.1 or WP_031940021.1 or WP_081880843.1 | -
Inorganic triphosphatase | H2O + Inorganic triphosphate -> H+ + Phosphate + Diphosphate | cytosol | 3.6.1.25 | WP_081880843.1 | -
Phosphoenolpyruvate carboxylase | CO2 + H2O + Phosphoenolpyruvate -> H+ + Oxaloacetate + Phosphate | cytosol | 4.1.1.31 | WP_031937506.1 | -
Phosphoenolpyruvate carboxykinase | ATP + Oxaloacetate -> ADP + CO2 + Phosphoenolpyruvate | cytosol | 4.1.1.49 | WP_031936368.1 | -

Genes: WP_031939564.1, WP_031936662.1, WP_031939921.1, WP_031939457.1, WP_031940021.1, WP_081880843.1, WP_031937506.1, WP_031936368.1